Organism: Musa balbisiana
Source: MbalbisianaCyc enzyme list, placed on PMN pathways by enzyme name (computationally predicted pathway/genome database)

Reactions in order:
1. ATP + L-methionine + H2O => S-adenosyl-L-methionine + phosphate + diphosphate (EC 2.5.1.6)
   enzyme: methionine adenosyltransferase, encoded by ITC1587_BCHR5_G13980, ITC1587_BCHR2_G03820, ITC1587_BCHR5_G14042, ITC1587_BCHR5_G14455, ITC1587_BCHR3_G05933, ITC1587_BCHR3_G06310, ITC1587_BCHR7_G18740, ITC1587_BCHR8_G21974, ITC1587_BCHR11_G34352, ITC1587_BCHR1_G01149, ITC1587_BCHR1_G01396, ITC1587_BCHR1_G01618
2. S-adenosyl-L-methionine => 3 H+ + L-nicotianamine + 3 S-methyl-5'-thioadenosine (EC 2.5.1.43)
   enzyme: nicotianamine synthase, encoded by ITC1587_BCHR5_G13992, ITC1587_BCHR11_G33880, ITC1587_BCHR11_G33881, ITC1587_BCHR2_G02992
3. L-nicotianamine + 2-oxoglutarate <=> L-glutamate + 3''-deamino-3''-oxonicotianamine (EC 2.6.1.80)
   enzyme: nicotianamine transferase, encoded by ITC1587_BCHR3_G05440, ITC1587_BCHR3_G07651
4. 3''-deamino-3''-oxonicotianamine + NAD(P)H + H+ => 2'-deoxymugineate + NAD(P)+ (EC 1.1.1.285)
   no enzyme is linked to this step in the database

Genes (18): ITC1587_BCHR5_G13980, ITC1587_BCHR2_G03820, ITC1587_BCHR5_G14042, ITC1587_BCHR5_G14455, ITC1587_BCHR3_G05933, ITC1587_BCHR3_G06310, ITC1587_BCHR7_G18740, ITC1587_BCHR8_G21974, ITC1587_BCHR11_G34352, ITC1587_BCHR1_G01149, ITC1587_BCHR1_G01396, ITC1587_BCHR1_G01618, ITC1587_BCHR5_G13992, ITC1587_BCHR11_G33880, ITC1587_BCHR11_G33881, ITC1587_BCHR2_G02992, ITC1587_BCHR3_G05440, ITC1587_BCHR3_G07651

Pathway name: 2'-deoxymugineic acid phytosiderophore biosynthesis

Identifier: PWY-5912
Synonyms: DMA biosynthesis; Fe acquisition; iron acquisition; strategy II Fe-acquisition
Pathway class: Siderophore and Metallophore Biosynthesis
Linked pathways: 2'-deoxymugineate -> iron reduction and absorption -> Fe(III)-phytosiderophore transport -> hydroxylated mugineic acid phytosiderophore biosynthesis
Expected taxonomic range: Poaceae
Expected taxonomic range: Poaceae
References: PMID 16926158, 18034312, 15781441, 17951455, 11346963

Summary (from the reference record of this pathway):
Higher plants display different mechanisms of iron absorption the dicots and non-grass monocots extrude both protons and reducing substances from the roots and increase ferric reductases activity in the root plasma membrane in response to Fe deficiency referred to as Strategy I or iron reduction and absorption. The graminaceous monocots or Strategy II plants solubilize Fe by secreting phytosiderophores or mugineate's as seen in Fe(III)-phytosiderophore transport. The uptake is said to be facilitated by a putative transporter for the phytosiderophore-ferric Fe(III)-PS complex without a reduction process. The secreted mugineate's solubilize Fe3+ in the rhizosphere and is reabsorbed as Fe(III)-MA complex into the root plasma membrane [PMID 15781441]. Among the grasses rice is the least efficient in Fe uptake and is prone to Fe deficiency. A mutant isolated with a defective nicotianamine transferase 1 NAAT enzyme exhibited higher Fe accumulation, it is shown that the interruption of MA biosynthesis increases the plant's potential to trigger latent Fe-accumulation systems in rice [PMID 17951455]. NAS and NAATactivities have to increase for a corresponding increase in the secretion of MA's in Fe-deficient plants. Metabolic engineering of these enzymes in Fe-deficient crops is a desired goal in agricultural biotechnology. Hordeum vulgare is resistant to Fe deficiency and most of the genes and corresponding enzymes of mugineate biosynthetic pathway have been isolated and characterized [PMID 11346963]. All these enzymes are expressed in roots of Fe-deficient plants.
